Novobiocin biosynthesis - Devosia polycyclovorans
KEGG pathway dpv00401
Organism: Devosia polycyclovorans (Prokaryotes > Bacteria > Alphaproteobacteria > Devosia)
Derived from the reference map by orthology, which does not show that the pathway is active here.
Class: Metabolism > Biosynthesis of other secondary metabolites

[Reactions]
- L-Tyrosine <=> 3-(4-Hydroxyphenyl)pyruvate. L-Tyrosine + 2-Oxoglutarate <=> 3-(4-Hydroxyphenyl)pyruvate + L-Glutamate (R00734, EC 2.6.1.1, 2.6.1.9). Catalysed by aspartate aminotransferase: ACE4RL_06435, ACE4RL_08350; aspartate aminotransferase: ACE4RL_17000; histidinol-phosphate aminotransferase: ACE4RL_03790, ACE4RL_09460.
- Prephenate => 3-(4-Hydroxyphenyl)pyruvate. Prephenate + NAD+ <=> 3-(4-Hydroxyphenyl)pyruvate + CO2 + NADH + H+ (R01728, EC 1.3.1.12). Catalysed by cyclohexadieny/prephenate dehydrogenase: ACE4RL_03785.
